# Integrated stress response (ISR) signaling pathway - Burkholderia plantarii ATCC 43733
KEGG pathway bpla04156
Organism: Burkholderia plantarii ATCC 43733 (Prokaryotes > Bacteria > Betaproteobacteria > Burkholderia)
Derived from the reference map by orthology, which does not show that the pathway is active here.
Class: Cellular Processes > Cell growth and death

## Genes
- bpln_1g27940: Molecular chaperone, HSP90 family [K04079]
- bpln_1gt32: tRNA-Met [K14230]
- bpln_1gt42: tRNA-Met [K14230]
- bpln_1gt50: tRNA-Met [K14230]
- bpln_2gt06: tRNA-Met [K14230]
- bpln_1g06110: molecular chaperone DnaK [K04043]
- bpln_1g07030: chaperonin GroEL [K04077; EC 5.6.1.7]
- bpln_2g05850: chaperonin GroEL [K04077; EC 5.6.1.7]
- bpln_2g16270: chaperonin GroEL [K04077; EC 5.6.1.7]
- bpln_1g31130: ChaC-like protein [K07232; EC 4.3.2.7]
